L-arginine biosynthesis in Penicillium subrubescens

Class: Amino-acid biosynthesis. Proteins placed by automatic annotation (unreviewed entries).

Sub-pathway: L-arginine from L-ornithine and carbamoyl phosphate
Step 3 of 3: argininosuccinate lyase (EC 4.3.2.1). Genes: PENSUB_2933 (A0A1Q5UG38)
  2-(N(omega)-L-arginino)succinate = fumarate + L-arginine [RHEA:24020]

Sub-pathway: N(2)-acetyl-L-ornithine from L-glutamate
Step 1 of 4: amino-acid N-acetyltransferase (EC 2.3.1.1). Genes: PENSUB_10660 (A0A1Q5T8H7)
  L-glutamate + acetyl-CoA = N-acetyl-L-glutamate + CoA + H(+) [RHEA:24292]
Step 1 of 4: amino-acid N-acetyltransferase (EC 2.3.1.1); glutamate N-acetyltransferase (EC 2.3.1.35). Genes: PENSUB_11891 (A0A1Q5T1K2)
  L-glutamate + acetyl-CoA = N-acetyl-L-glutamate + CoA + H(+) [RHEA:24292]
  N(2)-acetyl-L-ornithine + L-glutamate = N-acetyl-L-glutamate + L-ornithine [RHEA:15349]

Not placed at a step:
Other members. Genes: PENSUB_10815 (A0A1Q5T8W1), PENSUB_7113 (A0A1Q5TQ50), PENSUB_771 (A0A1Q5UM94)
